AMP biosynthesis via salvage pathway in Chloebia gouldiae

Class: Purine metabolism. Proteins placed by automatic annotation (unreviewed entries).

Sub-pathway: AMP from adenosine
Step 1 of 1: adenosine kinase (EC 2.7.1.20). Genes: DV515_00006069 (A0A3L8SM15)
  adenosine + ATP = AMP + ADP + H(+) [RHEA:20824]
